Organism: Anaerotignum neopropionicum. Proteins placed by automatic annotation (unreviewed entries).

Sub-pathway: phosphatidylglycerol from CDP-diacylglycerol
Step 1 of 2: CDP-diacylglycerol--glycerol-3-phosphate 1-phosphatidyltransferase (EC 2.7.8.5). Genes: pgsA_2 (CLNEO_20800, A0A136WDX7)
  a CDP-1,2-diacyl-sn-glycerol + sn-glycerol 3-phosphate = a 1,2-diacyl-sn-glycero-3-phospho-(1'-sn-glycero-3'-phosphate) + CMP + H(+) [RHEA:12593]

Pathway: phosphatidylglycerol biosynthesis (phospholipid metabolism) in Anaerotignum neopropionicum.
